AGORA2 Gottschalkia acidurici 9a: Glycerophospholipid metabolism (part 1 of 2)
Organism: Gottschalkia acidurici 9a
132 reactions and 17 genes.
Reactions are grouped by the subsystem they have in other AGORA2 strains.

- 14-methyl-hexa-decanoyl-ACP + Coenzyme A ⇌ acyl carrier protein + fa12coa,Anteiso-C17:0 CoA Anteisoheptadecanoyl-CoA in the cytoplasm. 14-methyl-hexa-decanoyl-ACP[acyl-carrier-protein] transferase (EC 2.3.1.180), encoded by Gottschalkia_acidurici_9a__.RAST.CDS.1706.
- 2-methylbutanoyl-CoA(4-) + acyl carrier protein ⇌ 2-methylbutanoyl-ACP,2-methylbutyryl-ACP + Coenzyme A in the cytoplasm. 2-methylbutanoyl-CoA[acyl-carrier-protein] transferase (EC 2.3.1.180), encoded by Gottschalkia_acidurici_9a__.RAST.CDS.1706.
- 12-methyl-tetra-decanoyl-ACP + Coenzyme A ⇌ acyl carrier protein + fa4coa,Anteiso-C15:0 CoA Anteisopentadecanoyl-CoA in the cytoplasm. 12-methyl-tetra-decanoyl-ACP[acyl-carrier-protein] transferase (EC 2.3.1.180), encoded by Gottschalkia_acidurici_9a__.RAST.CDS.1706.
- acyl carrier protein + isobutyryl-CoA(4-) ⇌ 2-methylpropionyl-ACP,isobutyryl-ACP + Coenzyme A in the cytoplasm. 2-methylpropionyl-CoA[acyl-carrier-protein] transferase (EC 2.3.1.180), encoded by Gottschalkia_acidurici_9a__.RAST.CDS.1706.
- 14-methyl-pentadecanoyl-ACP + Coenzyme A ⇌ acyl carrier protein + fa6coa,Iso-C16:0 CoA Isohexadecanoyl-CoA in the cytoplasm. 14-methyl-pentadecanoyl-ACP[acyl-carrier-protein] transferase (EC 2.3.1.180), encoded by Gottschalkia_acidurici_9a__.RAST.CDS.1706.
- 15-methyl-hexa-decanoyl-ACP + Coenzyme A ⇌ acyl carrier protein + fa11coa, Iso-C17:0 CoA Isoheptadecanoyl-CoA in the cytoplasm. 15-methyl-hexa-decanoyl-ACP[acyl-carrier-protein] transferase (EC 2.3.1.180), encoded by Gottschalkia_acidurici_9a__.RAST.CDS.1706.
- 13-methyl-tetra-decanoyl-ACP + Coenzyme A ⇌ acyl carrier protein + fa3coa,Iso-C15:0 CoA Isopentadecanoyl-CoA in the cytoplasm. 13-methyl-tetra-decanoyl-ACP[acyl-carrier-protein] transferase (EC 2.3.1.180), encoded by Gottschalkia_acidurici_9a__.RAST.CDS.1706.
- 12-methyl-tridecanoyl-ACP + Coenzyme A ⇌ acyl carrier protein + fa1coa,Iso-C14:0 CoA Isotetradecanoyl-CoA in the cytoplasm. 12-methyl-tridecanoyl-ACP[acyl-carrier-protein] transferase (EC 2.3.1.180), encoded by Gottschalkia_acidurici_9a__.RAST.CDS.1706.
- acyl carrier protein + Isovaleryl-CoA ⇌ 3-methylbutanoyl-ACP,isovaleryl-ACP + Coenzyme A in the cytoplasm. 3-methylbutanoyl-CoA[acyl-carrier-protein] transferase (EC 2.3.1.180), encoded by Gottschalkia_acidurici_9a__.RAST.CDS.1706.
- Coenzyme A + Palmitoyl-ACP (n-C16:0ACP) ⇌ acyl carrier protein + Palmitoyl-CoA (n-C16:0CoA) in the cytoplasm. hexadecanoyl-ACP[acyl-carrier-protein] transferase (EC 2.3.1.180), encoded by Gottschalkia_acidurici_9a__.RAST.CDS.1706.
- Coenzyme A + Octadecanoyl-ACP (n-C18:0ACP) ⇌ acyl carrier protein + Stearoyl-CoA (n-C18:0CoA) in the cytoplasm. stearyl-ACP[acyl-carrier-protein] transferase (EC 2.3.1.180), encoded by Gottschalkia_acidurici_9a__.RAST.CDS.1706.
- Coenzyme A + Myristoyl-ACP (n-C14:0ACP) ⇌ acyl carrier protein + Tetradecanoyl-CoA (n-C14:0CoA) in the cytoplasm. tetradecanoyl-ACP[acyl-carrier-protein] transferase (EC 2.3.1.180), encoded by Gottschalkia_acidurici_9a__.RAST.CDS.1706.
- 1-tetradecanoyl-sn-glycerol 3-phosphate + Tetradecanoyl-CoA (n-C14:0CoA) → Coenzyme A + 1,2-ditetradecanoyl-sn-glycerol 3-phosphate in the cytoplasm. myristoyl-1-acylglycerol-3-phosphate O-acyltransferase (EC 2.3.1.51), encoded by Gottschalkia_acidurici_9a__.RAST.CDS.2775 or Gottschalkia_acidurici_9a__.RAST.CDS.1487.
- CTP + proton + 1,2-ditetradecanoyl-sn-glycerol 3-phosphate → CDP-1,2-ditetradecanoylglycerol + Diphosphate in the cytoplasm. CDP-diacylglycerol synthetase (n-C14:0) (EC 2.7.7.41), encoded by Gottschalkia_acidurici_9a__.RAST.CDS.1637.
- CDP-1,2-ditetradecanoylglycerol + Glycerol 3-phosphate → CMP + proton + Phosphatidylglycerophosphate (ditetradecanoyl, n-C14:0) in the cytoplasm. Phosphatidylglycerol synthase (n-C14:0) (EC 2.7.8.5), encoded by Gottschalkia_acidurici_9a__.RAST.CDS.886 or Gottschalkia_acidurici_9a__.RAST.CDS.1611 or Gottschalkia_acidurici_9a__.RAST.CDS.551.
- Water + Phosphatidylglycerophosphate (ditetradecanoyl, n-C14:0) → Phosphatidylglycerol (ditetradecanoyl, n-C14:0) + hydrogenphosphate in the cytoplasm. phosphatidylglycerol phosphate phosphatase (n-C14:0) (EC 3.1.3.27), encoded by Gottschalkia_acidurici_9a__.RAST.CDS.684.
- 2 Phosphatidylglycerol (ditetradecanoyl, n-C14:0) ⇌ cardiolipin (tetratetradecanoyl, n-C14:0) + Glycerol in the cytoplasm. myristoyl-cardiolipin synthase (EC 2.7.8.-), encoded by Gottschalkia_acidurici_9a__.RAST.CDS.2275.
- 2 Phosphatidylglycerol (dihexadecanoyl, n-C16:0) ⇌ cardiolipin (tetrahexadecanoyl, n-C16:0) + Glycerol in the cytoplasm. palmitoyl-cardiolipin synthase (EC 2.7.8.-), encoded by Gottschalkia_acidurici_9a__.RAST.CDS.2275.
- 2 Phosphatidylglycerol (dioctadecanoyl, n-C18:0) ⇌ cardiolipin (tetraoctadecanoyl, n-C18:0) + Glycerol in the cytoplasm. stearoyl-cardiolipin synthase (EC 2.7.8.-), encoded by Gottschalkia_acidurici_9a__.RAST.CDS.2275.
- 2 Phosphatidylglycerol (12-methyl-tetradecanoyl, anteiso-C15) ⇌ cardiolipin (12-methyl-tetradecanoyl, anteiso-C15) + Glycerol in the cytoplasm. anteisopentadecanoyl-cardiolipin synthase (EC 2.7.8.-), encoded by Gottschalkia_acidurici_9a__.RAST.CDS.2275.
- 2 Phosphatidylglycerol (14-methyl-hexadecanoyl, anteiso-C17) ⇌ cardiolipin (14-methyl-hexadecanoyl, anteiso-C17) + Glycerol in the cytoplasm. anteisoheptadecanoyl-cardiolipin synthase (EC 2.7.8.-), encoded by Gottschalkia_acidurici_9a__.RAST.CDS.2275.
- 2 Phosphatidylglycerol (12-methyltridecanoyl, iso-C14) ⇌ cardiolipin (12-methyl-tridecanoyl, iso-C14) + Glycerol in the cytoplasm. isotetradecanoyl-cardiolipin synthase (EC 2.7.8.-), encoded by Gottschalkia_acidurici_9a__.RAST.CDS.2275.
- 2 Phosphatidylglycerol (13-methyltetradecanoyl, iso-C15) ⇌ cardiolipin (13-methyl-tetradecanoyl, iso-C15) + Glycerol in the cytoplasm. isopentadecanoyl-cardiolipin synthase (EC 2.7.8.-), encoded by Gottschalkia_acidurici_9a__.RAST.CDS.2275.
- 2 Phosphatidylglycerol (14-methylpentadecanoyl, iso-C16) ⇌ cardiolipin (14-methyl-pentadecanoyl, iso-C16) + Glycerol in the cytoplasm. isohexadecanoyl-cardiolipin synthase (EC 2.7.8.-), encoded by Gottschalkia_acidurici_9a__.RAST.CDS.2275.
- 2 Phosphatidylglycerol (15-methyl-hexadecanoyl, iso-C17) ⇌ cardiolipin (15-methyl-hexadecanoyl, iso-C17) + Glycerol in the cytoplasm. isoheptadecanoyl-cardiolipin synthase (EC 2.7.8.-), encoded by Gottschalkia_acidurici_9a__.RAST.CDS.2275.
- CDP-1,2-ditetradecanoylglycerol + L-serine → CMP + proton + phosphatidylserine (ditetradecanoyl, n-C14:0) in the cytoplasm. Phosphatidylserine syntase (n-C14:0) (EC 2.7.8.8), encoded by Gottschalkia_acidurici_9a__.RAST.CDS.1085.
- proton + phosphatidylserine (ditetradecanoyl, n-C14:0) → Carbon dioxide + phosphatidylethanolamine (ditetradecanoyl, n-C14:0) in the cytoplasm. Phosphatidylserine decarboxylase (n-C14:0) (EC 4.1.1.65), encoded by Gottschalkia_acidurici_9a__.RAST.CDS.900.
- 1-octadecanoyl-sn-glycerol 3-phosphate + Stearoyl-CoA (n-C18:0CoA) → Coenzyme A + 1,2-dioctadecanoyl-sn-glycerol 3-phosphate in the cytoplasm. stearoyl-1-acylglycerol-3-phosphate O-acyltransferase (EC 2.3.1.51), encoded by Gottschalkia_acidurici_9a__.RAST.CDS.2775 or Gottschalkia_acidurici_9a__.RAST.CDS.1487.
- CTP + proton + 1,2-dioctadecanoyl-sn-glycerol 3-phosphate → CDP-1,2-dioctadecanoylglycerol + Diphosphate in the cytoplasm. CDP-diacylglycerol synthetase (n-C18:0) (EC 2.7.7.41), encoded by Gottschalkia_acidurici_9a__.RAST.CDS.1637.
- CDP-1,2-dioctadecanoylglycerol + Glycerol 3-phosphate → CMP + proton + Phosphatidylglycerophosphate (dioctadecanoyl, n-C18:0) in the cytoplasm. Phosphatidylglycerol synthase (n-C18:0) (EC 2.7.8.5), encoded by Gottschalkia_acidurici_9a__.RAST.CDS.886 or Gottschalkia_acidurici_9a__.RAST.CDS.1611 or Gottschalkia_acidurici_9a__.RAST.CDS.551.
- Water + Phosphatidylglycerophosphate (dioctadecanoyl, n-C18:0) → Phosphatidylglycerol (dioctadecanoyl, n-C18:0) + hydrogenphosphate in the cytoplasm. phosphatidylglycerol phosphate phosphatase (n-C18:0) (EC 3.1.3.27), encoded by Gottschalkia_acidurici_9a__.RAST.CDS.684.
- CDP-1,2-dioctadecanoylglycerol + L-serine → CMP + proton + phosphatidylserine (dioctadecanoyl, n-C18:0) in the cytoplasm. Phosphatidylserine syntase (n-C18:0) (EC 2.7.8.8), encoded by Gottschalkia_acidurici_9a__.RAST.CDS.1085.
- proton + phosphatidylserine (dioctadecanoyl, n-C18:0) → Carbon dioxide + phosphatidylethanolamine (dioctadecanoyl, n-C18:0) in the cytoplasm. Phosphatidylserine decarboxylase (n-C18:0) (EC 4.1.1.65), encoded by Gottschalkia_acidurici_9a__.RAST.CDS.900.
- 1-hexadecanoyl-sn-glycerol 3-phosphate + Palmitoyl-CoA (n-C16:0CoA) → Coenzyme A + 1,2-dihexadecanoyl-sn-glycerol 3-phosphate in the cytoplasm. palmitoyl-1-acylglycerol-3-phosphate O-acyltransferase (EC 2.3.1.51), encoded by Gottschalkia_acidurici_9a__.RAST.CDS.2775 or Gottschalkia_acidurici_9a__.RAST.CDS.1487.
- CTP + proton + 1,2-dihexadecanoyl-sn-glycerol 3-phosphate → CDP-1,2-dihexadecanoylglycerol + Diphosphate in the cytoplasm. CDP-diacylglycerol synthetase (n-C16:0) (EC 2.7.7.41), encoded by Gottschalkia_acidurici_9a__.RAST.CDS.1637.
- CDP-1,2-dihexadecanoylglycerol + Glycerol 3-phosphate → CMP + proton + Phosphatidylglycerophosphate (dihexadecanoyl, n-C16:0) in the cytoplasm. Phosphatidylglycerol synthase (n-C16:0) (EC 2.7.8.5), encoded by Gottschalkia_acidurici_9a__.RAST.CDS.886 or Gottschalkia_acidurici_9a__.RAST.CDS.551 or Gottschalkia_acidurici_9a__.RAST.CDS.1611.
- Water + Phosphatidylglycerophosphate (dihexadecanoyl, n-C16:0) → Phosphatidylglycerol (dihexadecanoyl, n-C16:0) + hydrogenphosphate in the cytoplasm. phosphatidylglycerol phosphate phosphatase (n-C16:0) (EC 3.1.3.27), encoded by Gottschalkia_acidurici_9a__.RAST.CDS.684.
- CDP-1,2-dihexadecanoylglycerol + L-serine → CMP + proton + phosphatidylserine (dihexadecanoyl, n-C16:0) in the cytoplasm. Phosphatidylserine syntase (n-C16:0) (EC 2.7.8.8), encoded by Gottschalkia_acidurici_9a__.RAST.CDS.1085.
- proton + phosphatidylserine (dihexadecanoyl, n-C16:0) → Carbon dioxide + phosphatidylethanolamine (dihexadecanoyl, n-C16:0) in the cytoplasm. Phosphatidylserine decarboxylase (n-C16:0) (EC 4.1.1.65), encoded by Gottschalkia_acidurici_9a__.RAST.CDS.900.
- 1-isotetradecanoyl-sn-glycerol 3-phosphate (12-methyl-tridecanoyl, iso-C14) + fa1coa,Iso-C14:0 CoA Isotetradecanoyl-CoA → Coenzyme A + proton + 1,2-diisotetradecanoyl-sn-glycerol 3-phosphate (12-methyl-tridecanoyl, iso-C14) in the cytoplasm. isotetradecanoyl-1-acylglycerol-3-phosphate O-acyltransferase (EC 2.3.1.51), encoded by Gottschalkia_acidurici_9a__.RAST.CDS.1487 or Gottschalkia_acidurici_9a__.RAST.CDS.2775.
- CTP + proton + 1,2-diisotetradecanoyl-sn-glycerol 3-phosphate (12-methyl-tridecanoyl, iso-C14) → CDP-1,2-diisotetradecanoylglycerol (12-methyl-tridecanoyl, iso-C14) + Diphosphate in the cytoplasm. isotetradecanoyl-phosphatidate cytidylyltransferase (EC 2.7.7.41), encoded by Gottschalkia_acidurici_9a__.RAST.CDS.1637.
- CDP-1,2-diisotetradecanoylglycerol (12-methyl-tridecanoyl, iso-C14) + Glycerol 3-phosphate → CMP + proton + Phosphatidylglycerophosphate (12-methyltridecanoyl, iso-C14) in the cytoplasm. isotetradecanoyl-CDPdiacylglycerolsn-glycerol-3-phosphate 3-phosphatidyltransferase (EC 2.7.8.5), encoded by Gottschalkia_acidurici_9a__.RAST.CDS.1611 or Gottschalkia_acidurici_9a__.RAST.CDS.551 or Gottschalkia_acidurici_9a__.RAST.CDS.886.
- Water + Phosphatidylglycerophosphate (12-methyltridecanoyl, iso-C14) → Phosphatidylglycerol (12-methyltridecanoyl, iso-C14) + hydrogenphosphate in the cytoplasm. isotetradecanoyl-Phosphatidylglycerophosphate phosphohydrolase (EC 3.1.3.27), encoded by Gottschalkia_acidurici_9a__.RAST.CDS.684.
- CDP-1,2-diisotetradecanoylglycerol (12-methyl-tridecanoyl, iso-C14) + L-serine → CMP + proton + Phosphatidylserine (12-methyl-tridecanoyl, iso-C14) in the cytoplasm. isotetradecanoyl-CDPdiacylglycerol-serine O-phosphatidyltransferase (EC 2.7.8.8), encoded by Gottschalkia_acidurici_9a__.RAST.CDS.1085.
- proton + Phosphatidylserine (12-methyl-tridecanoyl, iso-C14) → Carbon dioxide + Phosphatidylethanolamine (12-methyl-tridecanoyl, iso-C14) in the cytoplasm. isotetradecanoyl-phosphatidylserine decarboxylase (EC 4.1.1.65), encoded by Gottschalkia_acidurici_9a__.RAST.CDS.900.
- Glycerol 3-phosphate + proton + fa1coa,Iso-C14:0 CoA Isotetradecanoyl-CoA → 1-isotetradecanoyl-sn-glycerol 3-phosphate (12-methyl-tridecanoyl, iso-C14) + Coenzyme A in the cytoplasm. isotetradecanoyl-glycerol-3-phosphate O-acyltransferase (EC 2.3.1.15), encoded by Gottschalkia_acidurici_9a__.RAST.CDS.1795 and Gottschalkia_acidurici_9a__.RAST.CDS.1709.
- 1-isopentadecanoyl-sn-glycerol 3-phosphate (13-methyl-tetradecanoyl, iso-C15) + fa3coa,Iso-C15:0 CoA Isopentadecanoyl-CoA → Coenzyme A + proton + 1,2-diisopentadecanoyl-sn-glycerol 3-phosphate (13-methyl-tetradecanoyl, iso-C15) in the cytoplasm. isopentadecanoyl-1-acylglycerol-3-phosphate O-acyltransferase (EC 2.3.1.51), encoded by Gottschalkia_acidurici_9a__.RAST.CDS.1487 or Gottschalkia_acidurici_9a__.RAST.CDS.2775.
- CTP + proton + 1,2-diisopentadecanoyl-sn-glycerol 3-phosphate (13-methyl-tetradecanoyl, iso-C15) → CDP-1,2-diisopentadecanoylglycerol (13-methyl-tetradecanoyl, iso-C15) + Diphosphate in the cytoplasm. isopentadecanoyl-phosphatidate cytidylyltransferase (EC 2.7.7.41), encoded by Gottschalkia_acidurici_9a__.RAST.CDS.1637.
- CDP-1,2-diisopentadecanoylglycerol (13-methyl-tetradecanoyl, iso-C15) + Glycerol 3-phosphate → CMP + proton + Phosphatidylglycerophosphate (13-methyltetradecanoyl, iso-C15) in the cytoplasm. isopentadecanoyl-CDPdiacylglycerolsn-glycerol-3-phosphate 3-phosphatidyltransferase (EC 2.7.8.5), encoded by Gottschalkia_acidurici_9a__.RAST.CDS.886 or Gottschalkia_acidurici_9a__.RAST.CDS.551 or Gottschalkia_acidurici_9a__.RAST.CDS.1611.
- Water + Phosphatidylglycerophosphate (13-methyltetradecanoyl, iso-C15) → Phosphatidylglycerol (13-methyltetradecanoyl, iso-C15) + hydrogenphosphate in the cytoplasm. isopentadecanoyl-Phosphatidylglycerophosphate phosphohydrolase (EC 3.1.3.27), encoded by Gottschalkia_acidurici_9a__.RAST.CDS.684.
- CDP-1,2-diisopentadecanoylglycerol (13-methyl-tetradecanoyl, iso-C15) + L-serine → CMP + proton + Phosphatidylserine (13-methyl-tetradecanoyl, iso-C15) in the cytoplasm. isopentadecanoyl-CDPdiacylglycerol-serine O-phosphatidyltransferase (EC 2.7.8.8), encoded by Gottschalkia_acidurici_9a__.RAST.CDS.1085.
- proton + Phosphatidylserine (13-methyl-tetradecanoyl, iso-C15) → Carbon dioxide + Phosphatidylethanolamine (13-methyl-tetradecanoyl, iso-C15) in the cytoplasm. isopentadecanoyl-phosphatidylserine decarboxylase (EC 4.1.1.65), encoded by Gottschalkia_acidurici_9a__.RAST.CDS.900.
- Glycerol 3-phosphate + proton + fa3coa,Iso-C15:0 CoA Isopentadecanoyl-CoA → 1-isopentadecanoyl-sn-glycerol 3-phosphate (13-methyl-tetradecanoyl, iso-C15) + Coenzyme A in the cytoplasm. isopentadecanoyl-glycerol-3-phosphate O-acyltransferase (EC 2.3.1.15), encoded by Gottschalkia_acidurici_9a__.RAST.CDS.1709 and Gottschalkia_acidurici_9a__.RAST.CDS.1795.
- 1-isoheptadecanoyl-sn-glycerol 3-phosphate (15-methyl-hexadecanoyl, iso-C17) + fa11coa, Iso-C17:0 CoA Isoheptadecanoyl-CoA → Coenzyme A + 1,2-diisoheptadecanoyl-sn-glycerol 3-phosphate (15-methyl-hexadecanoyl, iso-C17) in the cytoplasm. isoheptadecanoyl-1-acylglycerol-3-phosphate O-acyltransferase (EC 2.3.1.51), encoded by Gottschalkia_acidurici_9a__.RAST.CDS.2775 or Gottschalkia_acidurici_9a__.RAST.CDS.1487.
- CTP + proton + 1,2-diisoheptadecanoyl-sn-glycerol 3-phosphate (15-methyl-hexadecanoyl, iso-C17) → CDP-1,2-diisoheptadecanoylglycerol (15-methyl-hexadecanoyl, iso-C17) + Diphosphate in the cytoplasm. isoheptadecanoyl-phosphatidate cytidylyltransferase (EC 2.7.7.41), encoded by Gottschalkia_acidurici_9a__.RAST.CDS.1637.
- CDP-1,2-diisoheptadecanoylglycerol (15-methyl-hexadecanoyl, iso-C17) + Glycerol 3-phosphate → CMP + proton + Phosphatidylglycerophosphate (15-methyl-hexadecanoyl, iso-C17) in the cytoplasm. isoheptadecanoyl-CDPdiacylglycerolsn-glycerol-3-phosphate 3-phosphatidyltransferase (EC 2.7.8.5), encoded by Gottschalkia_acidurici_9a__.RAST.CDS.551 or Gottschalkia_acidurici_9a__.RAST.CDS.1611 or Gottschalkia_acidurici_9a__.RAST.CDS.886.
- Water + Phosphatidylglycerophosphate (15-methyl-hexadecanoyl, iso-C17) → Phosphatidylglycerol (15-methyl-hexadecanoyl, iso-C17) + hydrogenphosphate in the cytoplasm. isoheptadecanoyl-Phosphatidylglycerophosphate phosphohydrolase (EC 3.1.3.27), encoded by Gottschalkia_acidurici_9a__.RAST.CDS.684.
- CDP-1,2-diisoheptadecanoylglycerol (15-methyl-hexadecanoyl, iso-C17) + L-serine → CMP + proton + Phosphatidylserine (15-methyl-hexadecanoyl, iso-C17) in the cytoplasm. isoheptadecanoyl-CDPdiacylglycerol-serine O-phosphatidyltransferase (EC 2.7.8.8), encoded by Gottschalkia_acidurici_9a__.RAST.CDS.1085.
- proton + Phosphatidylserine (15-methyl-hexadecanoyl, iso-C17) → Carbon dioxide + Phosphatidylethanolamine (15-methyl-hexadecanoyl, iso-C17) in the cytoplasm. isoheptadecanoyl-phosphatidylserine decarboxylase (EC 4.1.1.65), encoded by Gottschalkia_acidurici_9a__.RAST.CDS.900.
- Glycerol 3-phosphate + fa11coa, Iso-C17:0 CoA Isoheptadecanoyl-CoA → 1-isoheptadecanoyl-sn-glycerol 3-phosphate (15-methyl-hexadecanoyl, iso-C17) + Coenzyme A in the cytoplasm. isoheptadecanoyl-glycerol-3-phosphate O-acyltransferase (EC 2.3.1.15), encoded by Gottschalkia_acidurici_9a__.RAST.CDS.1795 and Gottschalkia_acidurici_9a__.RAST.CDS.1709.
- 1-isohexadecanoyl-sn-glycerol 3-phosphate (14-methyl-pentadecanoyl, iso-C16) + fa6coa,Iso-C16:0 CoA Isohexadecanoyl-CoA → Coenzyme A + proton + 1,2-diisohexadecanoyl-sn-glycerol 3-phosphate (14-methyl-pentadecanoyl, iso-C16) in the cytoplasm. isohexadecanoyl-1-acylglycerol-3-phosphate O-acyltransferase (EC 2.3.1.51), encoded by Gottschalkia_acidurici_9a__.RAST.CDS.2775 or Gottschalkia_acidurici_9a__.RAST.CDS.1487.
- CTP + proton + 1,2-diisohexadecanoyl-sn-glycerol 3-phosphate (14-methyl-pentadecanoyl, iso-C16) → CDP-1,2-diisohexadecanoylglycerol (14-methyl-pentadecanoyl, iso-C16) + Diphosphate in the cytoplasm. isohexadecanoyl-phosphatidate cytidylyltransferase (EC 2.7.7.41), encoded by Gottschalkia_acidurici_9a__.RAST.CDS.1637.
- CDP-1,2-diisohexadecanoylglycerol (14-methyl-pentadecanoyl, iso-C16) + Glycerol 3-phosphate → CMP + proton + Phosphatidylglycerophosphate (14-methylpentadecanoyl, iso-C16) in the cytoplasm. isohexadecanoyl-CDPdiacylglycerolsn-glycerol-3-phosphate 3-phosphatidyltransferase (EC 2.7.8.5), encoded by Gottschalkia_acidurici_9a__.RAST.CDS.886 or Gottschalkia_acidurici_9a__.RAST.CDS.1611 or Gottschalkia_acidurici_9a__.RAST.CDS.551.
- Water + Phosphatidylglycerophosphate (14-methylpentadecanoyl, iso-C16) → Phosphatidylglycerol (14-methylpentadecanoyl, iso-C16) + hydrogenphosphate in the cytoplasm. isohexadecanoyl-Phosphatidylglycerophosphate phosphohydrolase (EC 3.1.3.27), encoded by Gottschalkia_acidurici_9a__.RAST.CDS.684.
- CDP-1,2-diisohexadecanoylglycerol (14-methyl-pentadecanoyl, iso-C16) + L-serine → CMP + proton + Phosphatidylserine (14-methyl-pentadecanoyl, iso-C16) in the cytoplasm. isohexadecanoyl-CDPdiacylglycerol-serine O-phosphatidyltransferase (EC 2.7.8.8), encoded by Gottschalkia_acidurici_9a__.RAST.CDS.1085.
- proton + Phosphatidylserine (14-methyl-pentadecanoyl, iso-C16) → Carbon dioxide + Phosphatidylethanolamine (14-methyl-pentadecanoyl, iso-C16) in the cytoplasm. isohexadecanoyl-phosphatidylserine decarboxylase (EC 4.1.1.65), encoded by Gottschalkia_acidurici_9a__.RAST.CDS.900.
- Glycerol 3-phosphate + proton + fa6coa,Iso-C16:0 CoA Isohexadecanoyl-CoA → 1-isohexadecanoyl-sn-glycerol 3-phosphate (14-methyl-pentadecanoyl, iso-C16) + Coenzyme A in the cytoplasm. isohexadecanoyl-glycerol-3-phosphate O-acyltransferase (EC 2.3.1.15), encoded by Gottschalkia_acidurici_9a__.RAST.CDS.1795 and Gottschalkia_acidurici_9a__.RAST.CDS.1709.